Multi-process regulation > pyrophosphate homeostasis > proton-translocating pyrophosphatase (VHP1)
Vanilla planifolia, MapMan bin assignment (PLAZA 5.0)

Identifier: 27.6.3
Parent bin: Multi-process regulation > pyrophosphate homeostasis

Genes assigned to this bin (1):
- HPP92_010895
